Pathway: Tryptophan metabolism - Streptomyces hundungensis
KEGG pathway shun00380
Organism: Streptomyces hundungensis (Prokaryotes > Bacteria > Actinomycetota > Streptomyces)
The steps and any description are KEGG's general ones. This genome's genes are matched to them by orthology.
Class: Metabolism > Amino acid metabolism

Reactions
* L-Tryptophan => L-Formylkynurenine. L-Tryptophan + Oxygen <=> L-Formylkynurenine (R00678, EC 1.13.11.11). Catalysed by tryptophan 2,3-dioxygenase: kynA_1 (DWB77_00177), kynA_2 (DWB77_04140), kynA_3 (DWB77_06816).
* 3-Hydroxy-L-kynurenine => 3-Hydroxyanthranilate. 3-Hydroxy-L-kynurenine + H2O <=> 3-Hydroxyanthranilate + L-Alanine (R02668, EC 3.7.1.3). Catalysed by kynureninase: kynU (DWB77_04141).
* 3-Hydroxyanthranilate => Cinnavalininate. 2 3-Hydroxyanthranilate + 4 Oxygen <=> Cinnavalininate + 2 Superoxide + 2 Hydrogen peroxide + 2 H+ (R02670, EC 1.11.1.21, 1.11.1.6). Catalysed by catalase: katE (DWB77_00683), bca_1 (DWB77_01713), bca_2 (DWB77_02693), katA (DWB77_07055); catalase-peroxidase: katG (DWB77_01889).
* Indole-3-acetaldehyde => Indole-3-acetate. Indole-3-acetaldehyde + NAD+ + H2O <=> Indole-3-acetate + NADH + H+ (R02678, EC 1.2.1.3). Catalysed by aldehyde dehydrogenase (NAD+): aldA (DWB77_03006), yfmT (DWB77_03507), geoB (DWB77_05385), ald_3 (DWB77_06017), alkH (DWB77_06964).
* (Indol-3-yl)acetamide => Indole-3-acetate. (Indol-3-yl)acetamide + H2O <=> Indole-3-acetate + Ammonia (R03096, EC 3.5.1.4). Catalysed by amidase: aam_1 (DWB77_01956), amiB2 (DWB77_06958).
* L-Formylkynurenine => Formylanthranilate. L-Formylkynurenine + H2O <=> Formylanthranilate + L-Alanine (R03936, EC 3.7.1.3). Catalysed by kynureninase: kynU.
* L-Kynurenine => Anthranilate. L-Kynurenine + H2O <=> Anthranilate + L-Alanine (R00987, EC 3.7.1.3). Catalysed by kynureninase: kynU.
* 3-Hydroxykynurenamine => 4,8-Dihydroxyquinoline. 3-Hydroxykynurenamine + Oxygen <=> 4,8-Dihydroxyquinoline + Ammonia + Hydrogen peroxide (R04907, EC 1.4.3.4). Catalysed by monoamine oxidase: rebO (DWB77_07056).
* 2-Oxoadipate => Glutaryl-CoA. 2-Oxoadipate + CoA + NAD+ <=> Glutaryl-CoA + CO2 + NADH + H+ (R01933, EC 1.2.1.-). Catalysed by dihydrolipoyl dehydrogenase: lpd_2 (DWB77_01811), pdhD (DWB77_05546).
* Glutaryl-CoA => Crotonoyl-CoA. Glutaryl-CoA + Electron-transferring flavoprotein <=> Crotonoyl-CoA + Reduced electron-transferring flavoprotein + CO2 (R02488, EC 1.3.8.6). Catalysed by glutaryl-CoA dehydrogenase: mmgC_6 (DWB77_05982).
* Crotonoyl-CoA => (S)-3-Hydroxybutanoyl-CoA. (S)-3-Hydroxybutanoyl-CoA <=> Crotonoyl-CoA + H2O (R03026, EC 4.2.1.17). Catalysed by enoyl-CoA hydratase: crt_1 (DWB77_02439); 3-hydroxyacyl-CoA dehydrogenase / enoyl-CoA hydratase / 3-hydroxybutyryl-CoA epimerase: fadJ_1 (DWB77_01436).
* (S)-3-Hydroxybutanoyl-CoA => Acetoacetyl-CoA. (S)-3-Hydroxybutanoyl-CoA + NAD+ <=> Acetoacetyl-CoA + NADH + H+ (R01975, EC 1.1.1.35). Catalysed by 3-hydroxyacyl-CoA dehydrogenase / enoyl-CoA hydratase / 3-hydroxybutyryl-CoA epimerase: fadJ_1.
* Acetoacetyl-CoA => Acetyl-CoA. 2 Acetyl-CoA <=> CoA + Acetoacetyl-CoA (R00238, EC 2.3.1.9). Catalysed by acetyl-CoA C-acetyltransferase: fadA_1 (DWB77_01437), DWB77_02522, thlA (DWB77_04593), DWB77_06664, DWB77_06860.
* 5-Hydroxykynurenamine => 4,6-Dihydroxyquinoline. 5-Hydroxykynurenamine + H2O + Oxygen <=> 4,6-Dihydroxyquinoline + Ammonia + Hydrogen peroxide + H2O (R04908, EC 1.4.3.4). Catalysed by monoamine oxidase: rebO.
* Serotonin => 5-Hydroxyindoleacetaldehyde. Serotonin + H2O + Oxygen <=> 5-Hydroxyindoleacetaldehyde + Ammonia + Hydrogen peroxide (R02908, EC 1.4.3.4). Catalysed by monoamine oxidase: rebO.
* 5-Hydroxyindoleacetaldehyde => 5-Hydroxyindoleacetate. 5-Hydroxyindoleacetaldehyde + NAD+ + H2O <=> 5-Hydroxyindoleacetate + H+ + NADH (R04903, EC 1.2.1.3). Catalysed by aldehyde dehydrogenase (NAD+): aldA, yfmT, geoB, ald_3, alkH.
* Melatonin => 6-Hydroxymelatonin. Melatonin + [Reduced NADPH---hemoprotein reductase] + Oxygen <=> 6-Hydroxymelatonin + [Oxidized NADPH---hemoprotein reductase] + H2O (R03629, EC 1.14.14.1). Catalysed by cytochrome P450 / NADPH-cytochrome P450 reductase: DWB77_06945.
* Tryptamine => Indole-3-acetaldehyde. Tryptamine + H2O + Oxygen <=> Indole-3-acetaldehyde + Ammonia + Hydrogen peroxide (R02173, EC 1.4.3.4). Catalysed by monoamine oxidase: rebO.
